Organism: Rattus norvegicus (translated from human by orthology)

Regulation collected from pathway and interaction resources:
- A0A0G2JSI8 regulates transcription of [this gene product] [HTRIdb; PMID 20610535]
- Foxp3 regulates transcription of [this gene product] [HTRIdb; PMID 20554955]
- Binding partners, no direction known: A0A8I6A7I8 [HINT, IntAct, SPIKE; PMID 17353931, 32910969, 33961781, 35271311, 17145710]; Septin1 [HINT, IntAct; PMID 33961781, 32296183]; Septin5 [DIP, HINT, HuRI, IntAct, Lit-BM-17, SPIKE; PMID 18330356, 16767699, 33961781, 35271311, 32296183, 17145710]; Septin9 [HINT, HPRD, IntAct; PMID 19145258, 33961781, 35271311, 15485874]

Target: Septin11
Identifier: B3GNI6
Protein name: Septin-11